Subunit: CEP57
Organism: Homo sapiens

Predicted complexes listed under this subunit:
1. TNFRSF8, CEP57 [hu.MAP2, hu.MAP3]